Phenylalanine metabolism - Paralysiella testudinis
KEGG pathway ptes00360
Organism: Paralysiella testudinis (Prokaryotes > Bacteria > Betaproteobacteria > Paralysiella)
The steps and any description are KEGG's general ones. This genome's genes are matched to them by orthology.
Class: Metabolism > Amino acid metabolism

Reactions
* Phenylpyruvate <=> L-Phenylalanine. L-Phenylalanine + 2-Oxoglutarate <=> Phenylpyruvate + L-Glutamate (R00694, EC 2.6.1.57, 2.6.1.9). Catalysed by histidinol-phosphate aminotransferase: JQU52_02140, JQU52_13920; aromatic-amino-acid transaminase: JQU52_07145.
* D-Phenylalanine => Phenylpyruvate. D-Phenylalanine + H2O + Quinone <=> Phenylpyruvate + Ammonia + Hydroquinone (R01374, EC 1.4.5.1). Catalysed by D-amino-acid dehydrogenase: JQU52_01620.
* 2-Phenylacetamide => Phenylacetic acid. 2-Phenylacetamide + H2O <=> Phenylacetic acid + Ammonia (R02540, EC 3.5.1.4). Catalysed by amidase: JQU52_02610.
